MapMan bin: Cell division > mitochondrion/peroxisome binary fission > mitochondrion fission > mitochondrial fission factor (NETWORK/ELM1)
Species: Chenopodium quinoa
Database: MapMan bin assignment (MapMan store resource 546)
Identifier: 13.6.5.1
Parent bin: Cell division > mitochondrion/peroxisome binary fission > mitochondrion fission

Genes assigned to this bin (2):
- aur62006468-ra
- aur62029826-ra
